cholesterol biosynthesis (diatoms) in Scytosiphon promiscuus
Subsystem of 16bestgem Scytosiphon promiscuus MALE, a genome-scale metabolic model of Scytosiphon promiscuus. It holds 6 reactions and 10 genes.

1. cycloeucalenol lyase (cyclopropane-decyclizing) (RXN-11876)
   31-norcycloartenol => 4α,14α-dimethyl-5α-cholesta-8,24-dien-3β-ol  (cytosol)
   Genes: S_promiscuus_M_contig20_5717_1

2. sterol,NADPH:oxygen oxidoreductase (14-methyl cleaving) (RXN-11881)
   3 dioxygen + 3 a reduced [NADPH-hemoprotein reductase] + 4α,14α-dimethyl-5α-cholesta-8,24-dien-3β-ol => 4 H2O + 3 an oxidized [NADPH-hemoprotein reductase] + H+ + 4α-methyl-5α-cholesta-8,14,24-trien-3β-ol + formate  (cytosol)
   Genes: (S_promiscuus_M_contig9_19111_1) or (S_promiscuus_M_contig21_6126_1)

3. sterol,NADPH:oxygen oxidoreductase (14-methyl cleaving) (RXN-11878)
   4α-methyl-5α-cholesta-8,14,24-trien-3β-ol + NADPH + H+ => 4α-methyl-zymosterol + NADP+  (cytosol)
   Genes: (S_promiscuus_M_contig48_14010_1) or (S_promiscuus_M_contig2_4766_1)

4. 4-methylsterol monooxygenase (RXN-13709)
   4α-methyl-zymosterol + 3 dioxygen + 6 a ferrocytochrome b5 + 5 H+ => 4α-carboxy-5α-cholesta-8,24-dien-3β-ol + 6 a ferricytochrome b5 + 4 H2O  (cytosol)
   Genes: S_promiscuus_M_contig28_8262_1

5. RXN-11887
   5α-cholesta-7,24-dien-3β-ol + 2 a ferrocytochrome b5 + dioxygen + 2 H+ => 7-dehydrodesmosterol + 2 a ferricytochrome b5 + 2 H2O  (cytosol)
   Genes: (S_promiscuus_M_contig10_1211_1) or (S_promiscuus_M_contig2_4810_1)

6. RXN66-27
   7-dehydrodesmosterol + NADPH + H+ => desmosterol + NADP+  (cytosol)
   Genes: (S_promiscuus_M_contig8_18228_1) or (S_promiscuus_M_contig6_16077_1)